Glycerol degradation via glycerol kinase pathway in Sus scrofa

Class: Polyol metabolism. Proteins placed by automatic annotation (unreviewed entries).

Sub-pathway: sn-glycerol 3-phosphate from glycerol
Step 1 of 1: glycerol kinase (EC 2.7.1.30). Genes: GK5 (A0A287ABE7), GK (A0A5G2QZY5)
  glycerol + ATP = sn-glycerol 3-phosphate + ADP + H(+) [RHEA:21644]

Not placed at a step:
Other members. Genes: GK (B8XSK5), ENSSSCG00000016224.4 (A0A287BD08)
